Virion - Ebolavirus, Lyssavirus and Morbillivirus - Maniola jurtina (meadow brown)
KEGG pathway mju03265
Organism: Maniola jurtina (meadow brown) (Eukaryotes > Animals > Insects > Lepidoptera)
Projected from a reference pathway through KEGG orthologs, so not all of it need apply to this organism.
Class: Genetic Information Processing > Information processing in viruses

Genes:
- 123867435: patched domain-containing protein 3-like [K12385]
- 123873203: NPC intracellular cholesterol transporter 1 homolog 1b-like [K12385]
- Npc1a (123873556): NPC intracellular cholesterol transporter 1 isoform X1 [K12385]
- Fas2 (123872916): fasciclin-2 isoform X1 [K06491]
- 123872985: fasciclin-2-like isoform X1 [K06491]
